Acetyl-CoA biosynthesis in Desulforhopalus singaporensis

Class: Metabolic intermediate biosynthesis. Proteins placed by automatic annotation (unreviewed entries).

Sub-pathway: acetyl-CoA from acetate
Step 1 of 2: acetate kinase (EC 2.7.2.1). Genes: ackA (SAMN05660330_03155, A0A1H0TM91)
  acetate + ATP = acetyl phosphate + ADP [RHEA:11352]
Step 2 of 2: phosphate acetyltransferase (EC 2.3.1.8). Genes: SAMN05660330_00756 (A0A1H0LDC6), SAMN05660330_03848 (A0A1H0V334)
  acetyl-CoA + phosphate = acetyl phosphate + CoA [RHEA:19521]
